Organism: Coffea canephora
Source: MapMan bin assignment (PLAZA 5.0)

Genes assigned to this bin (1):
- Cc07_g18050

MapMan bin: Protein biosynthesis > organelle machinery > mitochondrial ribosome > large ribosomal subunit proteome > component mtRPL17
Identifier: 17.7.1.1.16
Parent bin: Protein biosynthesis > organelle machinery > mitochondrial ribosome > large ribosomal subunit proteome
